A KEGG organism pathway
Organism: Streptomyces marincola (Prokaryotes > Bacteria > Actinomycetota > Streptomyces)
Projected from a reference pathway through KEGG orthologs, so not all of it need apply to this organism.

## Reactions
L-Aspartate => 4-Phospho-L-aspartate. ATP + L-Aspartate <=> ADP + 4-Phospho-L-aspartate (R00480, EC 2.7.2.4). Catalysed by aspartate kinase: CAG99_14500, CAG99_20780.
Sulfate => Adenylyl sulfate. ATP + Sulfate <=> Diphosphate + Adenylyl sulfate (R00529, EC 2.7.7.4). Catalysed by sulfate adenylyltransferase subunit 1: CAG99_03435; sulfate adenylyltransferase subunit 2: CAG99_03430.
Pyruvate + L-Aspartate 4-semialdehyde => (2S,4S)-4-Hydroxy-2,3,4,5-tetrahydrodipicolinate. L-Aspartate 4-semialdehyde + Pyruvate <=> (2S,4S)-4-Hydroxy-2,3,4,5-tetrahydrodipicolinate + H2O (R10147, EC 4.3.3.7). Catalysed by 4-hydroxy-tetrahydrodipicolinate synthase: CAG99_04295, CAG99_09590, CAG99_23390, CAG99_23425.
(2S,4S)-4-Hydroxy-2,3,4,5-tetrahydrodipicolinate => 2,3,4,5-Tetrahydrodipicolinate. 2,3,4,5-Tetrahydrodipicolinate + NAD+ + H2O <=> (2S,4S)-4-Hydroxy-2,3,4,5-tetrahydrodipicolinate + NADH + H+ (R04198, EC 1.17.1.8). Catalysed by 4-hydroxy-tetrahydrodipicolinate reductase: CAG99_04320.
(2S,4S)-4-Hydroxy-2,3,4,5-tetrahydrodipicolinate => 2,3,4,5-Tetrahydrodipicolinate. 2,3,4,5-Tetrahydrodipicolinate + NADP+ + H2O <=> (2S,4S)-4-Hydroxy-2,3,4,5-tetrahydrodipicolinate + NADPH + H+ (R04199, EC 1.17.1.8). Catalysed by 4-hydroxy-tetrahydrodipicolinate reductase: CAG99_04320.

## Other genes on the map
CAG99_24005: aspartate-semialdehyde dehydrogenase [K00133; EC 1.2.1.11]

Name of this pathway: Monobactam biosynthesis - Streptomyces marincola
KEGG pathway smao00261
Class: Metabolism > Biosynthesis of other secondary metabolites

Monobactams are beta-lactam antibiotics containing a monocyclic beta-lactam nucleus, which is structurally different from penicillin and cephalosporin core structures with another fused ring. This diagram shows biosynthesis of nocardicin A, a naturally occurring monobactam, via the pentapeptide formed by condensation of L-4-hydroxyphenylglycine (L-pHPG), L-arginine and L-serine. Other naturally occurring monobactams are also shown but the biosynthetic pathway is not yet fully characterized. Sulfazecin and other 3-aminomonobactamic acid derivatives are derived from serine or threonine, and tabtoxinine-beta-lactam is a phytotoxin. Aztreonam, a synthetic monobactam originally isolated as SQ 26,180 from Chromobacterium violaceum, is the first clinically used monobactam.
